Purine nucleoside salvage in Mycolicibacterium brisbanense

Class: Purine metabolism. Proteins placed by automatic annotation (unreviewed entries).

Member: purine-nucleoside phosphorylase (EC 2.4.2.1). Genes: RMCB_4066 (A0A117I6E0)
  a purine 2'-deoxy-D-ribonucleoside + phosphate = a purine nucleobase + 2-deoxy-alpha-D-ribose 1-phosphate [RHEA:36431]
